# RNA biosynthesis > RNA polymerase II-dependent transcription > transcription initiation > TFIIf basal transcription factor heterodimer > subunit alpha

Organism: Calamus simplicifolius
Source: MapMan bin assignment (PLAZA 5.0)

Genes assigned to this bin (1):
- CALSI_Maker00013146

Identifier: 15.3.3.4.1
Parent bin: RNA biosynthesis > RNA polymerase II-dependent transcription > transcription initiation > TFIIf basal transcription factor heterodimer
